Pathway: Thiamine metabolism - Legionella spiritensis
KEGG pathway lss00730
Organism: Legionella spiritensis (Prokaryotes > Bacteria > other Gammaproteobacteria > Legionella)
Genes are placed on KEGG's reference pathway by orthology. The organism may not use every step.
Class: Metabolism > Metabolism of cofactors and vitamins

## Thiamine salvage pathway, HMP/HET => TMP (module M00899, partly present)
1. 5-(2-Hydroxyethyl)-4-methylthiazole => 4-Methyl-5-(2-phosphooxyethyl)thiazole. Reaction R04448. No gene is listed for this step.
2. New starting compound: 4-Amino-5-hydroxymethyl-2-methylpyrimidine => 4-Amino-2-methyl-5-(phosphooxymethyl)pyrimidine. ATP + 4-Amino-5-hydroxymethyl-2-methylpyrimidine <=> ADP + 4-Amino-2-methyl-5-(phosphooxymethyl)pyrimidine (R03471, EC 2.7.1.49). Catalysed by hydroxymethylpyrimidine kinase / phosphomethylpyrimidine kinase / thiamine-phosphate diphosphorylase: thiE (NCTC12082_00536).
3. 4-Amino-2-methyl-5-(phosphooxymethyl)pyrimidine => 4-Amino-5-hydroxymethyl-2-methylpyrimidine diphosphate. ATP + 4-Amino-2-methyl-5-(phosphooxymethyl)pyrimidine <=> ADP + 4-Amino-5-hydroxymethyl-2-methylpyrimidine diphosphate (R04509, EC 2.7.4.7). Catalysed by hydroxymethylpyrimidine kinase / phosphomethylpyrimidine kinase / thiamine-phosphate diphosphorylase: thiE.
4. 4-Amino-5-hydroxymethyl-2-methylpyrimidine diphosphate + 4-Methyl-5-(2-phosphooxyethyl)thiazole => Thiamin monophosphate. 4-Amino-5-hydroxymethyl-2-methylpyrimidine diphosphate + 4-Methyl-5-(2-phosphooxyethyl)thiazole <=> Diphosphate + Thiamin monophosphate (R03223, EC 2.5.1.3). Catalysed by hydroxymethylpyrimidine kinase / phosphomethylpyrimidine kinase / thiamine-phosphate diphosphorylase: thiE.

## Further reactions
* 1-Deoxy-D-xylulose 5-phosphate + Iminoglycine + Thiocarboxy-[sulfur-carrier protein] => 2-[(2R,5Z)-2-Carboxy-4-methylthiazol-5(2H)-ylidene]ethyl phosphate. 1-Deoxy-D-xylulose 5-phosphate + Iminoglycine + Thiocarboxy-[sulfur-carrier protein] <=> 2-[(2R,5Z)-2-Carboxy-4-methylthiazol-5(2H)-ylidene]ethyl phosphate + Sulfur-carrier protein + 2 H2O (R10247, EC 2.8.1.10). Catalysed by thiazole synthase: thiG (NCTC12082_00537).
* 4-Amino-5-hydroxymethyl-2-methylpyrimidine diphosphate + 2-(2-Carboxy-4-methylthiazol-5-yl)ethyl phosphate => Thiamin monophosphate. 4-Amino-5-hydroxymethyl-2-methylpyrimidine diphosphate + 2-(2-Carboxy-4-methylthiazol-5-yl)ethyl phosphate <=> Thiamin monophosphate + Diphosphate + CO2 (R10712, EC 2.5.1.3). Catalysed by hydroxymethylpyrimidine kinase / phosphomethylpyrimidine kinase / thiamine-phosphate diphosphorylase: thiE.
* Thiamin monophosphate => Thiamin diphosphate. ATP + Thiamin monophosphate <=> ADP + Thiamin diphosphate (R00617, EC 2.7.4.16). Catalysed by thiamine-monophosphate kinase: thiL (NCTC12082_02903).
* Glycine => Iminoglycine. Glycine + Oxygen <=> Iminoglycine + Hydrogen peroxide (R07463, EC 1.4.3.19). Catalysed by glycine oxidase: NCTC12082_00539.
* Thiamin monophosphate => Thiamine. Thiamin monophosphate + H2O <=> Thiamine + Orthophosphate (R02135, EC 3.1.3.100). Catalysed by ribosome biogenesis GTPase / thiamine phosphate phosphatase: rsgA (NCTC12082_02299).
* Thiamin diphosphate => Thiamin monophosphate. Thiamin diphosphate + H2O <=> Thiamin monophosphate + Orthophosphate (R00615, EC 3.6.1.-). Catalysed by ribosome biogenesis GTPase / thiamine phosphate phosphatase: rsgA.
* Thiamin diphosphate => Thiamin triphosphate. Thiamin diphosphate + ADP <=> Thiamin triphosphate + AMP (R11319, EC 2.7.4.3). Catalysed by adenylate kinase: adk (NCTC12082_00407).
* [Enzyme]-cysteine + L-Cysteine => [Enzyme]-S-sulfanylcysteine. [Enzyme]-cysteine + L-Cysteine <=> [Enzyme]-S-sulfanylcysteine + L-Alanine (R07460, EC 2.8.1.7). Catalysed by cysteine desulfurase: iscS (NCTC12082_00977).
